# Sp_143900_sark targets

Organism: Spinacia oleracea
Source: PlantRegMap
Method: promoter scan with the factor's binding motif, no further support

Genes with the motif in their promoter (512):
Sp_000980_azwd Sp_001070_untf Sp_001570_rfup Sp_001981z73 Sp_002320_eapm Sp_002720_ycnh Sp_002730_tzwu Sp_003130_hrrf Sp_005020_gmns Sp_005331z223 Sp_005341z239 Sp_005341z251 Sp_005341z259 Sp_005351z301 Sp_005351z364 Sp_005351z371 Sp_005380_smnq Sp_006470_jpou Sp_007490_tkyp Sp_008161z468 Sp_008220_ifuz Sp_008270_jieo Sp_009691z508 Sp_009750_fxao Sp_009911z516
Sp_010490_qsjs Sp_011290_yfwr Sp_011370_iwku Sp_012501z628 Sp_013331z653 Sp_013740_rjrf Sp_014200_rqga Sp_014330_aczk Sp_014390_rqxa Sp_015570_idof Sp_015840_mdpq Sp_016611z744 Sp_017791z779 Sp_017860_xwwm Sp_018590_jjdd Sp_023831z933 Sp_023920_ennd Sp_025040_ugmt Sp_025850_ngzk Sp_026310_dstn Sp_026470_jijq Sp_028010_rtnx Sp_029051z1081 Sp_029950_esoc Sp_030151z1114
Sp_030581z1134 Sp_031490_gamj Sp_031940_uwfu Sp_031980_zxjq Sp_033711z1220 Sp_034161z1258 Sp_034161z1283 Sp_034161z1284 Sp_034161z1301 Sp_034190_jkyw Sp_035370_ciuf Sp_035621z1372 Sp_035720_auup Sp_035890_utoc Sp_036380_yqtj Sp_036461z1405 Sp_036720_iswt Sp_037220_fxqu Sp_038120_kczc Sp_038150_gmst Sp_038661z1460 Sp_038760_quod Sp_038980_qdyy Sp_039141z1473 Sp_039780_ijwt
Sp_039970_itqx Sp_040030_zdic Sp_040871z1521 Sp_044160_mumk Sp_044921z1693 Sp_045240_rutg Sp_046000_gmyf Sp_046080_humn Sp_047790_uoiu Sp_048661z1782 Sp_049500_xdeo Sp_051780_hzfq Sp_051800_oayq Sp_052000_anyg Sp_052290_qjrt Sp_052450_iche Sp_052841z1915 Sp_053640_tzss Sp_053900_csuu Sp_054520_ifso Sp_054580_epqi Sp_055620_kwhr Sp_055700_wiwe Sp_056480_egqy Sp_057130_uamm
Sp_057350_pmsr Sp_057780_yrxi Sp_058291z2112 Sp_059980_jtde Sp_060030_zycu Sp_060240_jwgm Sp_060981z2179 Sp_061260_tdqp Sp_061670_eeji Sp_062790_ugos Sp_066660_disg Sp_066940_hrpy Sp_067660_ujpt Sp_067840_xnsr Sp_068280_cown Sp_068400_dyuf Sp_068760_tkdd Sp_068930_ucyq Sp_070511z2448 Sp_070890_uirk Sp_071130_ygik Sp_071220_xdnd Sp_071840_nwda Sp_071901z2509 Sp_071941z2518
Sp_071951z2521 Sp_072040_gutd Sp_072101z2525 Sp_074320_zcsm Sp_075061z2615 Sp_077040_kyum Sp_077290_fgmt Sp_077460_fsgj Sp_078000_hnxy Sp_080250_frhe Sp_080341z2789 Sp_080380_rkew Sp_080521z2798 Sp_080540_hdqo Sp_081100_drhk Sp_082190_udsy Sp_082820_djto Sp_083220_cgsj Sp_084390_dcoz Sp_084741z3001 Sp_087920_wdje Sp_087980_jchk Sp_088631z3131 Sp_088970_cjuy Sp_089500_muxp
Sp_089510_zcfm Sp_090221z3171 Sp_090271z3178 Sp_090421z3183 Sp_090740_rahy Sp_090970_cwog Sp_091010_rqdw Sp_091031z3223 Sp_091160_ruoa Sp_091530_dkoz Sp_092600_zgqu Sp_092750_jhtq Sp_093450_yend Sp_093470_cfkd Sp_093691z3356 Sp_094000_qtan Sp_094090_guao Sp_094530_sdtj Sp_094820_npdq Sp_095140_ppox Sp_095250_oqas Sp_095430_doog Sp_096240_riio Sp_097051z3489 Sp_098630_pjpq
Sp_098950_qrii Sp_099410_ujgo Sp_100511z3628 Sp_100901z3654 Sp_101540_anoj Sp_102140_xjuh Sp_102310_qdfk Sp_102911z3728 Sp_102961z3733 Sp_103110_tfhm Sp_104080_oguw Sp_104090_cxdg Sp_105260_cywn Sp_105600_htde Sp_105630_kpgs Sp_106630_qsux Sp_107020_sruu Sp_107260_rhdu Sp_107261z3936 Sp_107261z3941 Sp_108030_fsjf Sp_108450_eazq Sp_109050_dcwa Sp_109350_yxsd Sp_109990_stww
Sp_110000_kdpp Sp_110061z4096 Sp_110281z4107 Sp_110440_fumj Sp_111300_ugoi Sp_113370_yiaj Sp_114000_dpwt Sp_114330_fgzz Sp_115310_fers Sp_115540_hwjw Sp_115910_aqde Sp_116510_grgg Sp_117300_taar Sp_117770_xtem Sp_118350_ahaq Sp_118500_gmjz Sp_118750_mxnk Sp_120941z4604 Sp_122120_opgm Sp_122330_tsdg Sp_122460_tram Sp_122470_zysp Sp_123530_fjgn Sp_124330_hprc Sp_125400_wdim
Sp_125600_ppoa Sp_126010_wjpn Sp_126260_zzdk Sp_127260_qasz Sp_127830_smss Sp_128921z4898 Sp_130020_rokd Sp_130270_dmqq Sp_130340_mxwo Sp_133440_aeew Sp_133741z5104 Sp_133830_rtrk Sp_134430_zehg Sp_136020_pmdq Sp_136040_krex Sp_137280_acgk Sp_137290_iqcy Sp_137370_xjaa Sp_138420_duhm Sp_139800_qaxr Sp_140450_hemy Sp_141630_cddk Sp_142240_orzy Sp_142280_uwzi Sp_142450_fadc
Sp_142870_nomu Sp_142920_jmpn Sp_143140_pysm Sp_143280_mkte Sp_144420_tefz Sp_145070_nigy Sp_145181z5627 Sp_145830_recq Sp_146651z5703 Sp_147030_inky Sp_147501z5752 Sp_147920_ajfi Sp_148411z5804 Sp_148500_xwia Sp_148510_gtph Sp_148890_cyyf Sp_149570_inzp Sp_149621z5877 Sp_150050_fema Sp_150081z5900 Sp_151320_gtwi Sp_151330_ftci Sp_152170_wfqt Sp_152671z6022 Sp_153001z6039
Sp_153390_ffrq Sp_153920_fofx Sp_155000_eooz Sp_155140_xpwe Sp_155260_qseg Sp_155420_axyi Sp_156101z6254 Sp_157070_pyrh Sp_157351z6356 Sp_157351z6357 Sp_157860_ogpg Sp_158160_infi Sp_158761z6449 Sp_158811z6495 Sp_159690_mdsd Sp_160420_dsen Sp_161080_jadx Sp_161090_cjku Sp_161260_iwdi Sp_161610_ffgo Sp_162010_zcga Sp_163711z6775 Sp_164280_hphr Sp_164281z6892 Sp_164710_asrp
Sp_164781z7025 Sp_164781z7026 Sp_164930_exqa Sp_164940_czsg Sp_165740_dmff Sp_166971z7290 Sp_166971z7291 Sp_167180_xygu Sp_167210_adqd Sp_168190_uooh Sp_168340_wkjo Sp_168660_tkji Sp_169340_gtah Sp_169410_exhn Sp_170610_hdnk Sp_170920_oudh Sp_171291z7527 Sp_171291z7532 Sp_171301z7545 Sp_171301z7546 Sp_171501z7593 Sp_172020_agpm Sp_172601z7726 Sp_172640_wogr Sp_172700_hxfa
Sp_172970_xkcf Sp_173160_hsjw Sp_173561z7790 Sp_173931z7814 Sp_175180_ieni Sp_175220_xitg Sp_175830_yrqx Sp_177110_xmkh Sp_177351z8079 Sp_177990_aopn Sp_178041z8128 Sp_178331z8145 Sp_179170_qqop Sp_179191z8181 Sp_179300_spwn Sp_179360_ntio Sp_179601z8226 Sp_180051z8280 Sp_180181z8304 Sp_180971z8407 Sp_181460_pjww Sp_181490_sjrr Sp_182640_orzr Sp_182850_jfkz Sp_183131z8601
Sp_183131z8602 Sp_183490_twen Sp_183761z8720 Sp_184550_thkm Sp_184890_ysey Sp_184950_uqdn Sp_185080_yfdk Sp_185111z8956 Sp_185120_gwne Sp_185860_dofr Sp_186270_eijq Sp_186980_fqwp Sp_187441z9152 Sp_187941z9182 Sp_187951z9214 Sp_188430_qdrq Sp_188681z9289 Sp_189141z9361 Sp_189230_fdxj Sp_189270_yjcs Sp_189430_ruxu Sp_189731z9499 Sp_189731z9501 Sp_189921z9549 Sp_190050_zeme
Sp_190341z9586 Sp_190351z9601 Sp_191040_gykk Sp_192570_rqky Sp_193310_ajnf Sp_193960_fsru Sp_194811z10141 Sp_194931z10156 Sp_195571z10215 Sp_195631z10223 Sp_195651z10272 Sp_196060_mtnk Sp_196300_eetw Sp_197070_nfyw Sp_197541z10541 Sp_197590_uzkk Sp_197770_cqua Sp_197810_urfr Sp_199351z10777 Sp_199571z10818 Sp_199900_dtph Sp_199920_tsdo Sp_200090_zjjj Sp_200380_thkq Sp_200910_xiry
Sp_201140_jppd Sp_202151z11168 Sp_202921z11368 Sp_202921z11379 Sp_202921z11387 Sp_202921z11416 Sp_203121z11518 Sp_203230_owse Sp_204070_pjkp Sp_204411z11726 Sp_204970_kmar Sp_205081z11877 Sp_205091z11878 Sp_205940_fzdd Sp_206241z12024 Sp_206330_smde Sp_206570_yrjn Sp_207520_khcy Sp_207580_igzd Sp_207801z12240 Sp_207801z12241 Sp_207811z12266 Sp_207821z12287 Sp_207821z12305 Sp_207821z12315
Sp_207821z12325 Sp_207821z12334 Sp_207821z12335 Sp_207821z12392 Sp_207930_dpjf Sp_208031z12577 Sp_208041z12597 Sp_208041z12627 Sp_208041z12643 Sp_208111z12888 Sp_208211z13254 Sp_208211z13267 Sp_208231z13323 Sp_208231z13391 Sp_208231z13404 Sp_208250_dstu Sp_208251z13583 Sp_208261z13630 Sp_208261z13640 Sp_208331z13682 Sp_208341z13724 Sp_208351z13754 Sp_208391z13813 Sp_208391z13818 Sp_208391z13855
Sp_208430_zwdj Sp_208431z13911 Sp_208431z13930 Sp_208431z13940 Sp_208441z13996 Sp_208451z14037 Sp_208491z14210 Sp_208510_qazu Sp_208571z14361 Sp_208591z14507 Sp_208591z14511 Sp_208661z14664 Sp_208691z14767 Sp_208691z14768 Sp_208741z14833 Sp_208761z14852 Sp_208781z14976 Sp_208801z15128 Sp_208801z15145 Sp_208821z15167 Sp_208821z15236 Sp_208870_xsmk Sp_208900_pgqw Sp_208951z15469 Sp_208961z15498
Sp_209101z15786 Sp_209351z16173 Sp_209401z16222 Sp_209431z16241 Sp_209841z16638 Sp_210020_sqag Sp_210051z16799 Sp_210100_srge Sp_210271z16885 Sp_210271z16886 Sp_210401z17023 Sp_210521z17122 Sp_210951z17318 Sp_211241z17416 Sp_211250_hund Sp_211401z17517 Sp_211630_yyii Sp_211651z17638 Sp_211680_wrdm Sp_211941z17765 Sp_211981z17794 Sp_212540_xmkr Sp_212801z18065 Sp_212810_jiqm Sp_212840_iafm
Sp_212941z18078 Sp_213401z18123 Sp_213460_aqzf Sp_214041z18261 Sp_214531z18395 Sp_214691z18423 Sp_214770_iuuk Sp_215411z18510 Sp_215880_qiew Sp_215890_csgx Sp_216320_rtci Sp_216570_noah
